Pathway: Phosphatidylinositol signaling system - Leptopilina heterotoma
KEGG pathway lht04070
Organism: Leptopilina heterotoma (Eukaryotes > Animals > Insects > Hymenoptera)
The steps and any description are KEGG's general ones. This genome's genes are matched to them by orthology.
Only part of this genome's gene assignments is listed here.
Class: Environmental Information Processing > Signal transduction

Reactions
- 1D-myo-Inositol 3-phosphate => myo-Inositol. 1D-myo-Inositol 3-phosphate + H2O <=> myo-Inositol + Orthophosphate (R01187, EC 3.1.3.25). Catalysed by myo-inositol-1(or 4)-monophosphatase: 122499120, 122506991, 122506992, 122506993, 122506994.
- myo-Inositol + CDP-diacylglycerol => 1-Phosphatidyl-D-myo-inositol. CDP-diacylglycerol + myo-Inositol <=> CMP + 1-Phosphatidyl-D-myo-inositol (R01802, EC 2.7.8.11). Catalysed by CDP-diacylglycerol--inositol 3-phosphatidyltransferase: Pis (122508685).
- 1-Phosphatidyl-D-myo-inositol => 1,2-Diacyl-sn-glycerol + Inositol 1-phosphate. 1-Phosphatidyl-D-myo-inositol + H2O <=> Inositol 1-phosphate + 1,2-Diacyl-sn-glycerol (R03332, EC 3.1.4.11). Catalysed by phosphatidylinositol phospholipase C, gamma-1: sl (122501490); phosphatidylinositol phospholipase C, beta: 122498130, Plc21C (122503839), 122504913; phosphatidylinositol phospholipase C, epsilon: 122506461.
- Inositol 1-phosphate => myo-Inositol. Inositol 1-phosphate + H2O <=> myo-Inositol + Orthophosphate (R01185, EC 3.1.3.25). Catalysed by myo-inositol-1(or 4)-monophosphatase: 122499120, 122506991, 122506992, 122506993, 122506994.
- 1,2-Diacyl-sn-glycerol => Phosphatidate. ATP + 1,2-Diacyl-sn-glycerol <=> ADP + Phosphatidate (R02240, EC 2.7.1.107). Catalysed by diacylglycerol kinase (ATP): 122498555, rdgA (122499761), Dgkepsilon (122500171), Dgk (122502757).
- Phosphatidate => CDP-diacylglycerol. CTP + Phosphatidate <=> Diphosphate + CDP-diacylglycerol (R01799, EC 2.7.7.41). Catalysed by phosphatidate cytidylyltransferase: Cds (122498607).
- 1-Phosphatidyl-D-myo-inositol => 1-Phosphatidyl-1D-myo-inositol 4-phosphate. ATP + 1-Phosphatidyl-D-myo-inositol <=> ADP + 1-Phosphatidyl-1D-myo-inositol 4-phosphate (R03361, EC 2.7.1.67). Catalysed by phosphatidylinositol 4-kinase A: Pi4KIIIalpha (122512257); phosphatidylinositol 4-kinase type 2: Pi4KIIalpha (122509004); phosphatidylinositol 4-kinase B: fwd (122504253).
- 1-Phosphatidyl-1D-myo-inositol 4-phosphate => 1-Phosphatidyl-D-myo-inositol 4,5-bisphosphate. ATP + 1-Phosphatidyl-1D-myo-inositol 4-phosphate <=> ADP + 1-Phosphatidyl-D-myo-inositol 4,5-bisphosphate (R03469, EC 2.7.1.68). Catalysed by 1-phosphatidylinositol-4-phosphate 5-kinase: PIP5K59B (122510667).
- 1-Phosphatidyl-D-myo-inositol 4,5-bisphosphate => D-myo-Inositol 1,4,5-trisphosphate + 1,2-Diacyl-sn-glycerol. 1-Phosphatidyl-D-myo-inositol 4,5-bisphosphate + H2O <=> D-myo-Inositol 1,4,5-trisphosphate + 1,2-Diacyl-sn-glycerol (R03435, EC 3.1.4.11). Catalysed by phosphatidylinositol phospholipase C, gamma-1: sl; phosphatidylinositol phospholipase C, beta: 122498130, Plc21C, 122504913; phosphatidylinositol phospholipase C, epsilon: 122506461.
- D-myo-Inositol 1,4,5-trisphosphate => 1D-myo-Inositol 1,4-bisphosphate. D-myo-Inositol 1,4,5-trisphosphate + H2O <=> 1D-myo-Inositol 1,4-bisphosphate + Orthophosphate (R03394, EC 3.1.3.56). Catalysed by inositol polyphosphate 5-phosphatase INPP5A: 5PtaseI (122512993).
- 1D-myo-Inositol 1,4-bisphosphate => myo-Inositol 4-phosphate. 1D-myo-Inositol 1,3,4-trisphosphate + H2O <=> D-myo-Inositol 3,4-bisphosphate + Orthophosphate (R03427, EC 3.1.3.57). Catalysed by inositol polyphosphate 1-phosphatase: Ipp (122511215).
- myo-Inositol 4-phosphate => myo-Inositol. myo-Inositol 4-phosphate + H2O <=> myo-Inositol + Orthophosphate (R01186, EC 3.1.3.25). Catalysed by myo-inositol-1(or 4)-monophosphatase: 122499120, 122506991, 122506992, 122506993, 122506994.
- D-myo-Inositol 1,4,5-trisphosphate => 1D-myo-Inositol 1,3,4,5-tetrakisphosphate. ATP + D-myo-Inositol 1,4,5-trisphosphate <=> ADP + 1D-myo-Inositol 1,3,4,5-tetrakisphosphate (R03433, EC 2.7.1.127). Catalysed by 1D-myo-inositol-triphosphate 3-kinase: IP3K1 (122506503), IP3K2 (122510331).
- 1D-myo-Inositol 1,3,4,5-tetrakisphosphate => 1D-myo-Inositol 1,3,4-trisphosphate. 1D-myo-Inositol 1,3,4,5-tetrakisphosphate + H2O <=> 1D-myo-Inositol 1,3,4-trisphosphate + Orthophosphate (R03430, EC 3.1.3.56). Catalysed by inositol polyphosphate 5-phosphatase INPP5A: 5PtaseI.
- 1D-myo-Inositol 1,3,4-trisphosphate => D-myo-Inositol 3,4-bisphosphate. 1D-myo-Inositol 1,4-bisphosphate + H2O <=> myo-Inositol 4-phosphate + Orthophosphate (R03393, EC 3.1.3.57). Catalysed by inositol polyphosphate 1-phosphatase: Ipp.
- 1D-myo-Inositol 1,3,4-trisphosphate => 1D-myo-Inositol 1,3,4,6-tetrakisphosphate. ATP + 1D-myo-Inositol 1,3,4-trisphosphate <=> ADP + 1D-myo-Inositol 1,3,4,6-tetrakisphosphate (R03429, EC 2.7.1.159). Catalysed by inositol-1,3,4-trisphosphate 5/6-kinase / inositol-tetrakisphosphate 1-kinase: 122505432.
- 1D-myo-Inositol 1,3,4,6-tetrakisphosphate => 1D-myo-Inositol 1,3,4,5,6-pentakisphosphate. ATP + 1D-myo-Inositol 1,3,4,6-tetrakisphosphate <=> ADP + 1D-myo-Inositol 1,3,4,5,6-pentakisphosphate (R03478, EC 2.7.1.140). Catalysed by inositol-polyphosphate multikinase: Ipk2 (122504668).
- Phytic acid => 1-Diphosinositol pentakisphosphate. ATP + Phytic acid <=> ADP + 1-Diphosinositol pentakisphosphate (R05799, EC 2.7.4.24). Catalysed by inositol-hexakisphosphate/diphosphoinositol-pentakisphosphate 1-kinase: l(1)G0196 (122499950).
- 1-Diphosinositol pentakisphosphate => 1D-myo-Inositol 1,5-bis(diphosphate) 2,3,4,6-tetrakisphosphate. ATP + 1-Diphosinositol pentakisphosphate <=> ADP + 1D-myo-Inositol 1,5-bis(diphosphate) 2,3,4,6-tetrakisphosphate (R10548, EC 2.7.4.21). Catalysed by inositol-hexakisphosphate 5-kinase: Ip6k (122511192).
- Phytic acid => 5-PP-InsP5. ATP + Phytic acid <=> ADP + 5-PP-InsP5 (R09087, EC 2.7.4.21). Catalysed by inositol-hexakisphosphate 5-kinase: Ip6k.
- 5-PP-InsP5 => 1D-myo-Inositol 1,5-bis(diphosphate) 2,3,4,6-tetrakisphosphate. ATP + 5-PP-InsP5 <=> ADP + 1D-myo-Inositol 1,5-bis(diphosphate) 2,3,4,6-tetrakisphosphate (R08964, EC 2.7.4.24). Catalysed by inositol-hexakisphosphate/diphosphoinositol-pentakisphosphate 1-kinase: l(1)G0196.
- 1D-myo-Inositol 1,3,4,5-tetrakisphosphate => 1D-myo-Inositol 1,3,4,5,6-pentakisphosphate. ATP + 1D-myo-Inositol 1,3,4,5-tetrakisphosphate <=> ADP + 1D-myo-Inositol 1,3,4,5,6-pentakisphosphate (R10953, EC 2.7.1.151). Catalysed by inositol-polyphosphate multikinase: Ipk2.
- D-myo-Inositol 1,4,5-trisphosphate => 1D-myo-Inositol 1,4,5,6-tetrakisphosphate. ATP + D-myo-Inositol 1,4,5-trisphosphate <=> ADP + 1D-myo-Inositol 1,4,5,6-tetrakisphosphate (R05800, EC 2.7.1.151). Catalysed by inositol-polyphosphate multikinase: Ipk2.
- 1D-myo-Inositol 1,4,5,6-tetrakisphosphate => 1D-myo-Inositol 1,3,4,5,6-pentakisphosphate. ATP + 1D-myo-Inositol 1,4,5,6-tetrakisphosphate <=> ADP + 1D-myo-Inositol 1,3,4,5,6-pentakisphosphate (R05801, EC 2.7.1.151). Catalysed by inositol-polyphosphate multikinase: Ipk2.
- 1-Phosphatidyl-D-myo-inositol 4,5-bisphosphate => 1-Phosphatidyl-1D-myo-inositol 4-phosphate. 1-Phosphatidyl-D-myo-inositol 4,5-bisphosphate + H2O <=> 1-Phosphatidyl-1D-myo-inositol 4-phosphate + Orthophosphate (R04404, EC 3.1.3.36). Catalysed by inositol polyphosphate 5-phosphatase INPP5B/F: Ocrl (122509962); inositol polyphosphate 5-phosphatase INPP5E: INPP5E (122500441); synaptojanin: Synj (122499938).
- 1-Phosphatidyl-1D-myo-inositol 4-phosphate => 1-Phosphatidyl-1D-myo-inositol 3,4-bisphosphate. ATP + 1-Phosphatidyl-1D-myo-inositol 4-phosphate <=> ADP + 1-Phosphatidyl-1D-myo-inositol 3,4-bisphosphate (R05795, EC 2.7.1.154). Catalysed by phosphatidylinositol-4-phosphate 3-kinase: Pi3K68D (122504859); phosphoinositide-3-kinase regulatory subunit alpha/beta/delta: Pi3K21B (122509398).
- 1-Phosphatidyl-1D-myo-inositol 3-phosphate => 1-Phosphatidyl-D-myo-inositol. 1-Phosphatidyl-1D-myo-inositol 3-phosphate + H2O <=> 1-Phosphatidyl-D-myo-inositol + Orthophosphate (R03363, EC 3.1.3.67). Catalysed by phosphatidylinositol-3,4,5-trisphosphate 3-phosphatase and dual-specificity protein phosphatase PTEN: Pten (122507013).
- 1-Phosphatidyl-D-myo-inositol => 1-Phosphatidyl-1D-myo-inositol 3-phosphate. ATP + 1-Phosphatidyl-D-myo-inositol <=> ADP + 1-Phosphatidyl-1D-myo-inositol 3-phosphate (R03362, EC 2.7.1.137, 2.7.1.154). Catalysed by phosphatidylinositol 3-kinase: Pi3K59F (122500516); phosphatidylinositol-4-phosphate 3-kinase: Pi3K68D; phosphoinositide-3-kinase regulatory subunit alpha/beta/delta: Pi3K21B.
- 1-Phosphatidyl-1D-myo-inositol 3-phosphate => 1-Phosphatidyl-1D-myo-inositol 3,5-bisphosphate. ATP + 1-Phosphatidyl-1D-myo-inositol 3-phosphate <=> ADP + 1-Phosphatidyl-1D-myo-inositol 3,5-bisphosphate (R05802, EC 2.7.1.150). Catalysed by 1-phosphatidylinositol-3-phosphate 5-kinase: fab1 (122500635).
- 1-Phosphatidyl-1D-myo-inositol 3,5-bisphosphate => 1-Phosphatidyl-1D-myo-inositol 5-phosphate. 1-Phosphatidyl-1D-myo-inositol 3,5-bisphosphate + H2O <=> 1-Phosphatidyl-1D-myo-inositol 5-phosphate + Orthophosphate (R10928, EC 3.1.3.95). Catalysed by myotubularin-related protein 1/2: mtm (122500351); myotubularin-related protein 3/4: 122510506; myotubularin-related protein 6/7/8: Mtmr6 (122503503); myotubularin-related protein 14: EDTP (122509447).
- 1-Phosphatidyl-1D-myo-inositol 5-phosphate => 1-Phosphatidyl-D-myo-inositol 4,5-bisphosphate. ATP + 1-Phosphatidyl-1D-myo-inositol 5-phosphate <=> ADP + 1-Phosphatidyl-D-myo-inositol 4,5-bisphosphate (R05803, EC 2.7.1.149). Catalysed by 1-phosphatidylinositol-5-phosphate 4-kinase: PIP4K (122500488).
- 1-Phosphatidyl-D-myo-inositol 4,5-bisphosphate => Phosphatidylinositol-3,4,5-trisphosphate. ATP + 1-Phosphatidyl-D-myo-inositol 4,5-bisphosphate <=> ADP + Phosphatidylinositol-3,4,5-trisphosphate (R04545, EC 2.7.1.153). Catalysed by phosphatidylinositol-4,5-bisphosphate 3-kinase catalytic subunit alpha/beta/delta: Pi3K92E (122508294); phosphoinositide-3-kinase regulatory subunit alpha/beta/delta: Pi3K21B.
- Phosphatidylinositol-3,4,5-trisphosphate => 1-Phosphatidyl-D-myo-inositol 4,5-bisphosphate. Phosphatidylinositol-3,4,5-trisphosphate + H2O <=> 1-Phosphatidyl-D-myo-inositol 4,5-bisphosphate + Orthophosphate (R04513, EC 3.1.3.67). Catalysed by phosphatidylinositol-3,4,5-trisphosphate 3-phosphatase and dual-specificity protein phosphatase PTEN: Pten.
- 1-Phosphatidyl-D-myo-inositol 4,5-bisphosphate => 1-Phosphatidyl-1D-myo-inositol 5-phosphate. 1-Phosphatidyl-D-myo-inositol 4,5-bisphosphate + H2O <=> 1-Phosphatidyl-1D-myo-inositol 5-phosphate + Orthophosphate (R08981, EC 3.1.3.78). Catalysed by phosphatidylinositol-4,5-bisphosphate 4-phosphatase: 122500596.
- Phosphatidylinositol-3,4,5-trisphosphate => 1-Phosphatidyl-1D-myo-inositol 3,4-bisphosphate. Phosphatidylinositol-3,4,5-trisphosphate + H2O <=> 1-Phosphatidyl-1D-myo-inositol 3,4-bisphosphate + Orthophosphate (R09827, EC 3.1.3.36). Catalysed by inositol polyphosphate 5-phosphatase INPP5B/F: Ocrl; inositol polyphosphate 5-phosphatase INPP5E: INPP5E; synaptojanin: Synj.
- 1-Phosphatidyl-1D-myo-inositol 4-phosphate => 1,2-Diacyl-sn-glycerol + 1D-myo-Inositol 1,4-bisphosphate. 1-Phosphatidyl-1D-myo-inositol 4-phosphate + H2O <=> 1D-myo-Inositol 1,4-bisphosphate + 1,2-Diacyl-sn-glycerol (R10952, EC 3.1.4.11). Catalysed by phosphatidylinositol phospholipase C, gamma-1: sl; phosphatidylinositol phospholipase C, beta: 122498130, Plc21C, 122504913; phosphatidylinositol phospholipase C, epsilon: 122506461.
- 1-Phosphatidyl-1D-myo-inositol 4-phosphate => 1-Phosphatidyl-D-myo-inositol. 1-Phosphatidyl-1D-myo-inositol 4-phosphate + H2O <=> 1-Phosphatidyl-D-myo-inositol + Orthophosphate (R11680, EC 3.1.3.-). Catalysed by phosphatidylinositol 4-phosphatase: Sac1 (122503037); phosphatidylinositol 4-phosphatase: sp3 (122498798).
- 1-Phosphatidyl-D-myo-inositol => 1-Phosphatidyl-1D-myo-inositol 5-phosphate. ATP + 1-Phosphatidyl-D-myo-inositol <=> ADP + 1-Phosphatidyl-1D-myo-inositol 5-phosphate (R10951, EC 2.7.1.150). Catalysed by 1-phosphatidylinositol-3-phosphate 5-kinase: fab1.

Other genes on the map
- 122501419: calmodulin-like protein 4 [K02183]
- 122507498: calmodulin [K02183]
- 122508202: calmodulin-beta-like isoform X1 [K02183]
- Pkc53E (122505370): protein kinase C, brain isozyme [K02677; EC 2.7.11.13]
- Itpr (122497972): inositol 1,4,5-triphosphate receptor type 1 [K04958]
- 122508457: putative inositol monophosphatase 3 [K15759; EC 3.1.3.7]
